Phospholipid metabolism in Methylosinus trichosporium OB3b

Class: Lipid metabolism. Proteins placed by automatic annotation (unreviewed entries).

Member: acyl phosphate:glycerol-3-phosphate acyltransferase (EC 2.3.1.275). Genes: plsY (CQW49_01070, A0A2D2D5B1)
  an acyl phosphate + sn-glycerol 3-phosphate = a 1-acyl-sn-glycero-3-phosphate + phosphate [RHEA:34075]
Member: phosphate acyltransferase (EC 2.3.1.274). Genes: plsX (CQW49_03725, A0A2D2CWP4)
  a fatty acyl-[ACP] + phosphate = an acyl phosphate + holo-[ACP] [RHEA:42292]
